# Lysine biosynthesis - Paraburkholderia aromaticivorans
KEGG pathway parb00300
Organism: Paraburkholderia aromaticivorans (Prokaryotes > Bacteria > Betaproteobacteria > Paraburkholderia)
Projected from a reference pathway through KEGG orthologs, so not all of it need apply to this organism.
Class: Metabolism > Amino acid metabolism

[Lysine biosynthesis, succinyl-DAP pathway, aspartate => lysine (module M00016, complete in this genome)]
(1) L-Aspartate => 4-Phospho-L-aspartate. ATP + L-Aspartate <=> ADP + 4-Phospho-L-aspartate (R00480, EC 2.7.2.4). Catalysed by aspartate kinase: CJU94_12600.
(2) 4-Phospho-L-aspartate => L-Aspartate 4-semialdehyde. L-Aspartate 4-semialdehyde + Orthophosphate + NADP+ <=> 4-Phospho-L-aspartate + NADPH + H+ (R02291, EC 1.2.1.11). Catalysed by aspartate-semialdehyde dehydrogenase: asd (CJU94_29230).
(3) L-Aspartate 4-semialdehyde => (2S,4S)-4-Hydroxy-2,3,4,5-tetrahydrodipicolinate. L-Aspartate 4-semialdehyde + Pyruvate <=> (2S,4S)-4-Hydroxy-2,3,4,5-tetrahydrodipicolinate + H2O (R10147, EC 4.3.3.7). Catalysed by 4-hydroxy-tetrahydrodipicolinate synthase: CJU94_33975, CJU94_12380, CJU94_22140, CJU94_34415, CJU94_28450, dapA (CJU94_32835), CJU94_26395.
(4) (2S,4S)-4-Hydroxy-2,3,4,5-tetrahydrodipicolinate => 2,3,4,5-Tetrahydrodipicolinate. 2,3,4,5-Tetrahydrodipicolinate + NAD+ + H2O <=> (2S,4S)-4-Hydroxy-2,3,4,5-tetrahydrodipicolinate + NADH + H+ (R04198, EC 1.17.1.8). Catalysed by 4-hydroxy-tetrahydrodipicolinate reductase: CJU94_08040. Alternatively: 2,3,4,5-Tetrahydrodipicolinate + NADP+ + H2O <=> (2S,4S)-4-Hydroxy-2,3,4,5-tetrahydrodipicolinate + NADPH + H+ (R04199, EC 1.17.1.8). Catalysed by 4-hydroxy-tetrahydrodipicolinate reductase: CJU94_08040.
(5) 2,3,4,5-Tetrahydrodipicolinate => N-Succinyl-2-L-amino-6-oxoheptanedioate. Succinyl-CoA + 2,3,4,5-Tetrahydrodipicolinate + H2O <=> CoA + N-Succinyl-2-L-amino-6-oxoheptanedioate (R04365, EC 2.3.1.117). Catalysed by 2,3,4,5-tetrahydropyridine-2,6-dicarboxylate N-succinyltransferase: dapD (CJU94_12815).
(6) N-Succinyl-2-L-amino-6-oxoheptanedioate <=> N-Succinyl-LL-2,6-diaminoheptanedioate. N-Succinyl-LL-2,6-diaminoheptanedioate + 2-Oxoglutarate <=> N-Succinyl-2-L-amino-6-oxoheptanedioate + L-Glutamate (R04475, EC 2.6.1.17). Catalysed by acetylornithine/N-succinyldiaminopimelate aminotransferase: CJU94_09275; N-succinyldiaminopimelate aminotransferase: CJU94_12820.
(7) N-Succinyl-LL-2,6-diaminoheptanedioate => LL-2,6-Diaminoheptanedioate. N-Succinyl-LL-2,6-diaminoheptanedioate + H2O <=> Succinate + LL-2,6-Diaminoheptanedioate (R02734, EC 3.5.1.18). Catalysed by succinyl-diaminopimelate desuccinylase: CJU94_12805.
(8) LL-2,6-Diaminoheptanedioate <=> meso-2,6-Diaminoheptanedioate (R02735, EC 5.1.1.7). Catalysed by diaminopimelate epimerase: CJU94_04765.
(9) meso-2,6-Diaminoheptanedioate => L-Lysine. meso-2,6-Diaminoheptanedioate <=> L-Lysine + CO2 (R00451, EC 4.1.1.20). Catalysed by diaminopimelate decarboxylase: lysA (CJU94_06905), CJU94_28245.

[Further reactions]
2-Oxoadipate <=> L-2-Aminoadipate. L-2-Aminoadipate + 2-Oxoglutarate <=> 2-Oxoadipate + L-Glutamate (R01939, EC 2.6.1.39). Catalysed by 2-aminoadipate transaminase: CJU94_19270.
meso-2,6-Diaminoheptanedioate => UDP-N-acetylmuramoyl-L-alanyl-gamma-D-glutamyl-meso-2,6-diaminopimelate. ATP + UDP-N-acetylmuramoyl-L-alanyl-D-glutamate + meso-2,6-Diaminoheptanedioate <=> ADP + Orthophosphate + UDP-N-acetylmuramoyl-L-alanyl-gamma-D-glutamyl-meso-2,6-diaminopimelate (R02788, EC 6.3.2.13). Catalysed by UDP-N-acetylmuramoyl-L-alanyl-D-glutamate--2,6-diaminopimelate ligase: CJU94_07590.
UDP-N-acetylmuramoyl-L-alanyl-gamma-D-glutamyl-meso-2,6-diaminopimelate => UDP-N-acetylmuramoyl-L-alanyl-D-glutamyl-6-carboxy-L-lysyl-D-alanyl-D-alanine. ATP + UDP-N-acetylmuramoyl-L-alanyl-gamma-D-glutamyl-meso-2,6-diaminopimelate + D-Alanyl-D-alanine <=> ADP + Orthophosphate + UDP-N-acetylmuramoyl-L-alanyl-D-glutamyl-6-carboxy-L-lysyl-D-alanyl-D-alanine (R04617, EC 6.3.2.10). Catalysed by UDP-N-acetylmuramoyl-tripeptide--D-alanyl-D-alanine ligase: CJU94_07595.
L-Homoserine <=> L-Aspartate 4-semialdehyde. L-Homoserine + NAD+ <=> L-Aspartate 4-semialdehyde + NADH + H+ (R01773, EC 1.1.1.3). Catalysed by homoserine dehydrogenase: CJU94_16135.
L-Homoserine <=> L-Aspartate 4-semialdehyde. L-Homoserine + NADP+ <=> L-Aspartate 4-semialdehyde + NADPH + H+ (R01775, EC 1.1.1.3). Catalysed by homoserine dehydrogenase: CJU94_16135.

[Modules complete in this genome]
Lysine biosynthesis, succinyl-DAP pathway, aspartate => lysine (M00016)
